Hydrolases: acting on carbon-sulfur bonds (EC 3.13) in the metabolic network bigg_iEK1008 of Mycobacterium tuberculosis (strain ATCC 25618 / H37Rv)

- Adenosylhomocysteinase (AHCi): S-adenosyl-L-homocysteine + H2O <=> adenosine + L-homocysteine [cytoplasm]. Genes: sahH. EC 3.13.2.1
